# Cysteine and methionine metabolism - Bacillus cereus biovar anthracis CI
KEGG pathway bal00270
Organism: Bacillus cereus biovar anthracis CI (Prokaryotes > Bacteria > Bacilli > Bacillus)
Genes are placed on KEGG's reference pathway by orthology. The organism may not use every step.
Class: Metabolism > Amino acid metabolism

Cysteine and methionine are sulfur-containing amino acids. Cysteine is synthesized from serine through different pathways in different organism groups. In bacteria and plants, cysteine is converted from serine (via acetylserine) by transfer of hydrogen sulfide. In animals, methionine-derived homocysteine is used as sulfur source and its condensation product with serine (cystathionine) is converted to cysteine. Cysteine is metabolized to pyruvate in multiple routes. Methionine is an essential amino acid, which animals cannot synthesize. In bacteria and plants, methionine is synthesized from aspartate. S-Adenosylmethionine (SAM), synthesized from methionine and ATP, is a methyl group donor in many important transfer reactions including DNA methylation for regulation of gene expression. SAM may also be used to regenerate methionine in the methionine salvage pathway.

Methionine salvage pathway (module M00034, complete in this genome):
Step 1: L-Methionine => S-Adenosyl-L-methionine. Orthophosphate + Diphosphate + S-Adenosyl-L-methionine <=> ATP + L-Methionine + H2O (R00177, EC 2.5.1.6). Catalysed by S-adenosylmethionine synthetase: metK (BACI_c47650).
Step 2: S-Adenosyl-L-methionine => S-Adenosylmethioninamine. S-Adenosyl-L-methionine + H+ <=> S-Adenosylmethioninamine + CO2 (R00178, EC 4.1.1.50). Catalysed by S-adenosylmethionine decarboxylase: speD1 (BACI_c45750), speD2 (BACI_c51980).
Step 3: S-Adenosylmethioninamine => 5'-Methylthioadenosine. S-Adenosylmethioninamine + Putrescine <=> 5'-Methylthioadenosine + Spermidine (R01920, EC 2.5.1.16). Catalysed by spermidine synthase: speE1 (BACI_c51970), speE2 (BACI_c53650).
Step 4: 5'-Methylthioadenosine => 5-Methylthio-D-ribose. 5'-Methylthioadenosine + H2O <=> Adenine + 5-Methylthio-D-ribose (R01401, EC 3.2.2.9). Catalysed by adenosylhomocysteine nucleosidase: pfs1 (BACI_c25340), pfs2' (BACI_c28330), mtnA (BACI_c43600).
Step 5: 5-Methylthio-D-ribose => S-Methyl-5-thio-D-ribose 1-phosphate. ATP + 5-Methylthio-D-ribose <=> ADP + S-Methyl-5-thio-D-ribose 1-phosphate (R04143, EC 2.7.1.100). Catalysed by 5-methylthioribose kinase: mtrK (BACI_c03930), mtnK (BACI_c40000).
* Alternative to steps 4-5: 5'-Methylthioadenosine => S-Methyl-5-thio-D-ribose 1-phosphate. 5'-Methylthioadenosine + Orthophosphate <=> Adenine + S-Methyl-5-thio-D-ribose 1-phosphate (R01402, EC 2.4.2.28). Catalysed by purine-nucleoside/S-methyl-5'-thioadenosine phosphorylase / adenosine deaminase: BACI_c38570.
Step 6: S-Methyl-5-thio-D-ribose 1-phosphate <=> S-Methyl-5-thio-D-ribulose 1-phosphate (R04420, EC 5.3.1.23). Catalysed by methylthioribose-1-phosphate isomerase: BACI_c03940, BACI_c39990.
Step 7: S-Methyl-5-thio-D-ribulose 1-phosphate => 2,3-Diketo-5-methylthiopentyl-1-phosphate. S-Methyl-5-thio-D-ribulose 1-phosphate <=> 2,3-Diketo-5-methylthiopentyl-1-phosphate + H2O (R07392, EC 4.2.1.109). Catalysed by methylthioribulose-1-phosphate dehydratase: BACI_c13670, BACI_c40070.
Step 8: 2,3-Diketo-5-methylthiopentyl-1-phosphate <=> 2-Hydroxy-3-keto-5-methylthiopentenyl-1-phosphate (R07393, EC 5.3.2.5). Catalysed by 2,3-diketo-5-methylthiopentyl-1-phosphate enolase: BACI_c40050.
Step 9: 2-Hydroxy-3-keto-5-methylthiopentenyl-1-phosphate => 1,2-Dihydroxy-5-(methylthio)pent-1-en-3-one. 2-Hydroxy-3-keto-5-methylthiopentenyl-1-phosphate + H2O <=> 1,2-Dihydroxy-5-(methylthio)pent-1-en-3-one + Orthophosphate (R07394, EC 3.1.3.87). Catalysed by 2-hydroxy-3-keto-5-methylthiopentenyl-1-phosphate phosphatase: BACI_c40060.
Step 10: 1,2-Dihydroxy-5-(methylthio)pent-1-en-3-one => 4-Methylthio-2-oxobutanoic acid. 1,2-Dihydroxy-5-(methylthio)pent-1-en-3-one + Oxygen <=> 4-Methylthio-2-oxobutanoic acid + Formate (R07364, EC 1.13.11.54). Catalysed by 1,2-dihydroxy-3-keto-5-methylthiopentene dioxygenase: BACI_c40080.
Step 11: 4-Methylthio-2-oxobutanoic acid <=> L-Methionine. L-Glutamine + 4-Methylthio-2-oxobutanoic acid <=> 2-Oxoglutaramate + L-Methionine (R12507, EC 2.6.1.117). Catalysed by L-glutamine---4-(methylsulfanyl)-2-oxobutanoate aminotransferase: BACI_c40030.

Methionine biosynthesis, aspartate => homoserine => methionine (module M00017, complete in this genome):
Step 1: L-Aspartate => 4-Phospho-L-aspartate. ATP + L-Aspartate <=> ADP + 4-Phospho-L-aspartate (R00480, EC 2.7.2.4). Catalysed by aspartate kinase: dapG1 (BACI_c18030), dapG2 (BACI_c37510).
Step 2: 4-Phospho-L-aspartate => L-Aspartate 4-semialdehyde. L-Aspartate 4-semialdehyde + Orthophosphate + NADP+ <=> 4-Phospho-L-aspartate + NADPH + H+ (R02291, EC 1.2.1.11). Catalysed by aspartate-semialdehyde dehydrogenase: asd1 (BACI_c23780), asd2 (BACI_c37520).
Step 3: L-Aspartate 4-semialdehyde <=> L-Homoserine. L-Homoserine + NAD+ <=> L-Aspartate 4-semialdehyde + NADH + H+ (R01773, EC 1.1.1.3). Catalysed by homoserine dehydrogenase: hom1 (BACI_c19420), hom2 (BACI_c25870), hom3 (BACI_c53990). Alternatively: L-Homoserine + NADP+ <=> L-Aspartate 4-semialdehyde + NADPH + H+ (R01775, EC 1.1.1.3). Catalysed by homoserine dehydrogenase: hom1, hom2, hom3.
Step 4: L-Homoserine <=> O-Succinyl-L-homoserine. Succinyl-CoA + L-Homoserine <=> CoA + O-Succinyl-L-homoserine (R01777, EC 2.3.1.46). Catalysed by homoserine O-acetyltransferase/O-succinyltransferase: metX (BACI_c47290); homoserine O-succinyltransferase/O-acetyltransferase: metA (BACI_c54000).
Step 5: O-Succinyl-L-homoserine => L-Cystathionine. O-Succinyl-L-homoserine + L-Cysteine <=> L-Cystathionine + Succinate (R03260, EC 2.5.1.48). Catalysed by cystathionine gamma-synthase: BACI_c42240.
Step 6: From the product of step 3: L-Homoserine => O-Phospho-L-homoserine. ATP + L-Homoserine <=> ADP + O-Phospho-L-homoserine (R01771, EC 2.7.1.39). Catalysed by homoserine kinase: thrB (BACI_c19440).
Step 7: O-Phospho-L-homoserine => L-Cystathionine. Reaction R13363. No gene is listed for this step.
Step 8: L-Cystathionine => L-Homocysteine. L-Cystathionine + H2O <=> L-Homocysteine + Ammonia + Pyruvate (R01286, EC 4.4.1.13). Catalysed by cysteine-S-conjugate beta-lyase: metC1 (BACI_c42250); cysteine-S-conjugate beta-lyase: BACI_c49130.
Step 9: L-Homocysteine => L-Methionine. 5-Methyltetrahydrofolate + L-Homocysteine <=> Tetrahydrofolate + L-Methionine (R00946, EC 2.1.1.13). Catalysed by 5-methyltetrahydrofolate--homocysteine methyltransferase: BACI_c42190; methionine synthase / methylenetetrahydrofolate reductase (NADH): metE2 (BACI_c42200). Alternatively: 5-Methyltetrahydropteroyltri-L-glutamate + L-Homocysteine <=> Tetrahydropteroyltri-L-glutamate + L-Methionine (R04405, EC 2.1.1.14). Catalysed by 5-methyltetrahydropteroyltriglutamate--homocysteine methyltransferase: metE1 (BACI_c39610).

Cysteine biosynthesis, methionine => cysteine (module M00609, complete in this genome):
Step 1: L-Methionine => S-Adenosyl-L-methionine. Reaction R00177 (metK), as in step 1 of module M00034.
Step 2: S-Adenosyl-L-methionine <=> S-Adenosyl-L-homocysteine (R10404, EC 2.1.1.-). Catalysed by putative AdoMet-dependent methyltransferase: BACI_c43610.
Step 3: S-Adenosyl-L-homocysteine => S-Ribosyl-L-homocysteine. S-Adenosyl-L-homocysteine + H2O <=> S-Ribosyl-L-homocysteine + Adenine (R00194, EC 3.2.2.9). Catalysed by adenosylhomocysteine nucleosidase: pfs1, pfs2', mtnA.
Step 4: S-Ribosyl-L-homocysteine => L-Homocysteine. S-Ribosyl-L-homocysteine <=> (S)-4,5-Dihydroxypentane-2,3-dione + L-Homocysteine (R01291, EC 4.4.1.21). Catalysed by S-ribosylhomocysteine lyase: luxS (BACI_c47910).
Step 5: L-Homocysteine => L-Cystathionine. O-Acetyl-L-serine + L-Homocysteine <=> L-Cystathionine + Acetate (R10305, EC 2.5.1.134). Catalysed by cystathionine beta-synthase (O-acetyl-L-serine): cysM (BACI_c43590).
Step 6: L-Cystathionine <=> L-Cysteine. L-Cystathionine + H2O <=> L-Cysteine + Ammonia + 2-Oxobutanoate (R01001, EC 4.4.1.1). Catalysed by cystathionine gamma-lyase / homocysteine desulfhydrase: metC2 (BACI_c43580).

Cysteine biosynthesis, serine => cysteine (module M00021, complete in this genome):
Step 1: L-Serine <=> O-Acetyl-L-serine. L-Serine + Acetyl-CoA <=> O-Acetyl-L-serine + CoA (R00586, EC 2.3.1.30). Catalysed by serine O-acetyltransferase: cysE (BACI_c01150).
Step 2: O-Acetyl-L-serine + Hydrogen sulfide => L-Cysteine. O-Acetyl-L-serine + Hydrogen sulfide <=> L-Cysteine + Acetate (R00897, EC 2.5.1.47). Catalysed by cysteine synthase: cysK1 (BACI_c00790), cysK2 (BACI_c18210).

Further reactions:
* L-Methionine => Methanethiol. L-Methionine + H2O <=> Methanethiol + Ammonia + 2-Oxobutanoate (R00654, EC 4.4.1.11). Catalysed by methionine-gamma-lyase: megL (BACI_c46500).
* Methanethiol => L-Methionine. O-Acetyl-L-homoserine + Methanethiol <=> L-Methionine + Acetate (R00651, EC 2.5.1.49). Catalysed by O-acetylhomoserine (thiol)-lyase: cysD (BACI_c54010).
* 4-Methylthio-2-oxobutanoic acid => L-Methionine. L-Methionine + H2O + Oxygen <=> 4-Methylthio-2-oxobutanoic acid + Ammonia + Hydrogen peroxide (R00648, EC 1.4.3.2). Catalysed by L-amino-acid oxidase: BACI_c19070, BACI_c19910.
* 5'-Methylthioadenosine => 5'-S-Methyl-5'-thioinosine. 5'-Methylthioadenosine + H2O <=> 5'-S-Methyl-5'-thioinosine + Ammonia (R09660, EC 3.5.4.31). Catalysed by 5-methylthioadenosine/S-adenosylhomocysteine deaminase: BACI_c18520.
* 1,2-Dihydroxy-5-(methylthio)pent-1-en-3-one => 3-(Methylthio)propanoate. 1,2-Dihydroxy-5-(methylthio)pent-1-en-3-one + Oxygen <=> 3-(Methylthio)propanoate + Formate + CO (R07363, EC 1.13.11.53). Catalysed by 1,2-dihydroxy-3-keto-5-methylthiopentene dioxygenase: BACI_c40080.
* S-Inosyl-L-homocysteine => S-Adenosyl-L-homocysteine. S-Adenosyl-L-homocysteine + H2O <=> S-Inosyl-L-homocysteine + Ammonia (R00193, EC 3.5.4.28). Catalysed by 5-methylthioadenosine/S-adenosylhomocysteine deaminase: BACI_c18520.
* L-Homoserine => O-Acetyl-L-homoserine. Acetyl-CoA + L-Homoserine <=> CoA + O-Acetyl-L-homoserine (R01776, EC 2.3.1.31). Catalysed by homoserine O-acetyltransferase/O-succinyltransferase: metX; homoserine O-succinyltransferase/O-acetyltransferase: metA.
* O-Acetyl-L-homoserine => L-Homocysteine. O-Acetyl-L-homoserine + Hydrogen sulfide <=> L-Homocysteine + Acetate (R01287, EC 2.5.1.49). Catalysed by O-acetylhomoserine (thiol)-lyase: cysD.
* O-Acetyl-L-homoserine => L-Homocysteine. O-Acetyl-L-homoserine + Thiosulfate + Thioredoxin + H+ <=> L-Homocysteine + Sulfite + Thioredoxin disulfide + Acetate (R02026). Catalysed by cystathionine gamma-synthase: BACI_c42240; O-acetylhomoserine (thiol)-lyase: cysD.
* O-Acetyl-L-homoserine => L-Cystathionine. O-Acetyl-L-homoserine + L-Cysteine <=> L-Cystathionine + Acetate (R03217, EC 2.5.1.48). Catalysed by cystathionine gamma-synthase: BACI_c42240.
* O-Succinyl-L-homoserine => 2-Oxobutanoate. O-Succinyl-L-homoserine + H2O <=> 2-Oxobutanoate + Succinate + Ammonia (R00999, EC 2.5.1.48). Catalysed by cystathionine gamma-synthase: BACI_c42240.
* 2-Oxobutanoate <=> (S)-2-Aminobutanoate. (S)-2-Aminobutanoate + 2-Oxoglutarate <=> 2-Oxobutanoate + L-Glutamate (R10991, EC 2.6.1.42). Catalysed by branched-chain amino acid aminotransferase: ilvE1 (BACI_c14340), ilvE2 (BACI_c18350).
* O-Succinyl-L-homoserine => L-Homocysteine. O-Succinyl-L-homoserine + Hydrogen sulfide <=> L-Homocysteine + Succinate (R01288, EC 2.5.1.48). Catalysed by cystathionine gamma-synthase: BACI_c42240.
* L-Cysteine <=> Pyruvate. L-Cysteine + H2O <=> Hydrogen sulfide + Pyruvate + Ammonia (R00782, EC 4.4.1.1, 4.4.1.13). Catalysed by cysteine-S-conjugate beta-lyase: metC1; cysteine-S-conjugate beta-lyase: BACI_c49130; cystathionine gamma-lyase / homocysteine desulfhydrase: metC2.
* 3-Sulfino-L-alanine => 3-Sulfinylpyruvate. 3-Sulfino-L-alanine + 2-Oxoglutarate <=> 3-Sulfinylpyruvate + L-Glutamate (R02619, EC 2.6.1.1). Catalysed by aspartate aminotransferase: aspB1 (BACI_c15880).
* Mercaptopyruvate => 3-Mercaptolactate. 3-Mercaptolactate + NAD+ <=> Mercaptopyruvate + NADH + H+ (R03104, EC 1.1.1.27). Catalysed by L-lactate dehydrogenase: ldh1 (BACI_c19060), ldh2 (BACI_c48760), ldh3 (BACI_c50080).
* Mercaptopyruvate => Pyruvate. Mercaptopyruvate + Thioredoxin <=> Hydrogen sulfide + Pyruvate + Thioredoxin disulfide (R03105, EC 2.8.1.2). Catalysed by thiosulfate/3-mercaptopyruvate sulfurtransferase: BACI_c16180.
* L-Cysteine <=> Mercaptopyruvate. L-Cysteine + 2-Oxoglutarate <=> Mercaptopyruvate + Glutamate (R00896, EC 2.6.1.1). Catalysed by aspartate aminotransferase: aspB1.
* L-Cysteate <=> 3-Sulfopyruvate. L-Cysteate + 2-Oxoglutarate <=> 3-Sulfopyruvate + L-Glutamate (R02433, EC 2.6.1.1). Catalysed by aspartate aminotransferase: aspB1.
* L-Cysteine <=> D-Cysteine (R00903, EC 5.1.1.10). Catalysed by amino-acid racemase: racD (BACI_c21800), BACI_c47520.
* D-Cysteine => Pyruvate. D-Cysteine + H2O <=> Hydrogen sulfide + Ammonia + Pyruvate (R01874, EC 4.4.1.15). Catalysed by D-cysteine desulfhydrase: BACI_c31780.
* L-Cystine => Thiocysteine. L-Cystine + H2O <=> Pyruvate + Ammonia + Thiocysteine (R02408, EC 4.4.1.1, 4.4.1.13). Catalysed by cysteine-S-conjugate beta-lyase: metC1; cysteine-S-conjugate beta-lyase: BACI_c49130; cystathionine gamma-lyase / homocysteine desulfhydrase: metC2.
* L-Serine => Dehydroalanine. L-Serine <=> Dehydroalanine + H2O (R00590, EC 4.3.1.17). Catalysed by L-serine dehydratase: sdhA1 (BACI_c41080), sdhB1 (BACI_c41090).
* O-Phospho-L-serine <=> 3-Phosphonooxypyruvate. O-Phospho-L-serine + 2-Oxoglutarate <=> 3-Phosphonooxypyruvate + L-Glutamate (R04173, EC 2.6.1.52). Catalysed by phosphoserine aminotransferase: BACI_c32180.
* 3-Phosphonooxypyruvate <=> 3-Phospho-D-glycerate. 3-Phospho-D-glycerate + NAD+ <=> 3-Phosphonooxypyruvate + NADH + H+ (R01513, EC 1.1.1.95). Catalysed by D-3-phosphoglycerate dehydrogenase / 2-oxoglutarate reductase: BACI_c32170.
* O-Phospho-L-serine => L-Cysteine. O-Phospho-L-serine + Hydrogen sulfide <=> L-Cysteine + Orthophosphate (R07274, EC 2.5.1.47). Catalysed by cysteine synthase: cysK1, cysK2.
* L-Methionine S-oxide => L-Methionine. L-Methionine + Thioredoxin disulfide + H2O <=> L-Methionine S-oxide + Thioredoxin (R02025, EC 1.8.4.14). Catalysed by L-methionine (R)-S-oxide reductase: BACI_c46490.
* (2R)-3-Sulfolactate <=> 3-Sulfopyruvate. (2R)-3-Sulfolactate + NAD+ <=> 3-Sulfopyruvate + NADH + H+ (R07136, EC 1.1.1.37). Catalysed by malate dehydrogenase: mdh1 (BACI_c45840).

Modules complete in this genome:
* Cysteine biosynthesis, serine => cysteine (M00021)
* Methionine salvage pathway (M00034)
* Methionine biosynthesis, aspartate => homoserine => methionine (M00017)
* Cysteine biosynthesis, methionine => cysteine (M00609)
